Organism: Homo sapiens

Predicted complexes listed under this subunit:
MOB3C, [this subunit] [hu.MAP3]

Subunit: MOB3B